A KEGG organism pathway
Organism: Hirschia baltica (Prokaryotes > Bacteria > Alphaproteobacteria > Hirschia)
The steps and any description are KEGG's general ones. This genome's genes are matched to them by orthology.

[Interactions and regulation (reference wiring, genes placed by orthology)]
  Hbal_0246 [MMAB] activates Cob(II)alamin by binding.
  Cobamide coenzyme activates Hbal_1490 [MUT]/Hbal_1746 [MUT]/Hbal_1747 [MUT].
  Cobamide coenzyme binds Hbal_1750 [MMAA].
  Hbal_1750 [MMAA] binds Hbal_1490 [MUT]/Hbal_1746 [MUT]/Hbal_1747 [MUT].

[Genes]
  Hbal_0246: ATP/cobalamin adenosyltransferase [K00798; EC 2.5.1.17]
  Hbal_1750: LAO/AO transport system ATPase [K07588; EC 3.6.5.-]
  Hbal_1490: methylmalonyl-CoA mutase, large subunit [K01847; EC 5.4.99.2]
  Hbal_1746: Methylmalonyl-CoA mutase [K01847; EC 5.4.99.2]
  Hbal_1747: methylmalonyl-CoA mutase, large subunit [K01847; EC 5.4.99.2]
  Hbal_0373: homocysteine S-methyltransferase [K00548; EC 2.1.1.13]
  Hbal_0375: methionine synthase [K00548; EC 2.1.1.13]

This pathway is Cobalamin transport and metabolism - Hirschia baltica.
KEGG pathway hba04980
Class: Organismal Systems > Digestive system
